Organism: Coffea canephora
Source: MapMan bin assignment (PLAZA 5.0)

Genes assigned to this bin (8):
Cc02_g09540, Cc05_g10360, Cc06_g21630, Cc02_g24960, Cc09_g08310, Cc09_g05070, Cc08_g11320, Cc09_g05050

MapMan bin: Solute transport > carrier-mediated transport > APC superfamily > APC family > cationic amino acid transporter (CAT)
Identifier: 24.2.3.5.2
Parent bin: Solute transport > carrier-mediated transport > APC superfamily > APC family
